One subsystem of Gut microbiome atlas model msp_1435, a genome-scale metabolic model of unclassified Clostridiales 2 (metagenomic species pangenome msp_1435): 10 reactions.
The model file names no subsystems; reactions are grouped by the subsystem or pathway that their identifiers have in BiGG, VMH, KEGG or MetaCyc, so a group may be only a fragment of its pathway.

reaction | equation | compartment | EC | gene rule | PMID
5-Aminolevulinate hydro-lyase(adding 5-aminolevulinate and | 2 5-Aminolevulinate => 2 H2O + H+ + Porphobilinogen | cytosol | 4.2.1.24 | - | -
Porphobilinogen ammonia-lyase (polymerizing) | H2O + 4 Porphobilinogen => 4 NH3 + Hydroxymethylbilane | cytosol | 2.5.1.61, 4.3.1.8 | - | -
Hydroxymethylbilane hydro-lyase(cyclizing) | Hydroxymethylbilane <=> H2O + UroporphyrinogenIII | cytosol | 4.2.1.75 | - | -
Uroporphyrinogen-III carboxy-lyase | 4 H+ + UroporphyrinogenIII <=> 4 CO2 + CoproporphyrinogenIII | cytosol | 4.1.1.37 | - | -
coproporphyrinogen-III:S-adenosyl-L-methionine | 2 S-Adenosyl-L-methionine + CoproporphyrinogenIII <=> 2 CO2 + 2 L-Methionine + ProtoporphyrinogenIX + 2 5'-Deoxyadenosine | cytosol | 1.3.99.22 | - | -
Protoporphyrin ferro-lyase | Protoporphyrin + Fe2+ => Heme + 2 H+ | cytosol | 4.99.1.1 | - | -
(S)-4-Amino-5-oxopentanoate 4,5-aminomutase | 5-Aminolevulinate <=> L-Glutamate1-semialdehyde | cytosol | 5.4.3.8 | - | -
L-glutamate-semialdehyde: NADP+ | NADPH + H+ + L-Glutamyl-tRNA-Glu <=> NADP + L-Glutamate1-semialdehyde + tRNA-Glu | cytosol | 1.2.1.70 | - | -
L-Glutamate:tRNA(Glu) ligase (AMP-forming) | ATP + L-Glutamate + H+ + tRNA-Glu => PPi + AMP + L-Glutamyl-tRNA-Glu | cytosol | 6.1.1.17, 6.1.1.24 | - | -
Uroporphyrinogen I carboxy-lyase | 4 H+ + UroporphyrinogenI <=> 4 CO2 + CoproporphyrinogenI | cytosol | 4.1.1.37 | - | -

Subsystem: Porphyrin and chlorophyll metabolism